Vesicle trafficking > post-Golgi trafficking > target membrane fusion > membrane fusion complexes > Qa-type SNARE components > SYP8-group component
Daucus carota, MapMan bin assignment (PLAZA 5.0)

Identifier: 22.3.5.1.1.5
Parent bin: Vesicle trafficking > post-Golgi trafficking > target membrane fusion > membrane fusion complexes > Qa-type SNARE components

Genes assigned to this bin (1):
- DCAR_011775
